Pathway: Fructose and mannose metabolism - Micromonospora profundi
KEGG pathway mprn00051
Organism: Micromonospora profundi (Prokaryotes > Bacteria > Actinomycetota > Micromonospora)
Derived from the reference map by orthology, which does not show that the pathway is active here.
Only part of this genome's gene assignments is listed here.
Class: Metabolism > Carbohydrate metabolism

[GDP-Man biosynthesis, Fru-6P => GDP-Man (module M01000, complete in this genome)]
Step 1: D-Fructose 6-phosphate <=> D-Mannose 6-phosphate. D-Mannose 6-phosphate <=> D-Fructose 6-phosphate (R00772, EC 5.3.1.8). Catalysed by mannose-6-phosphate isomerase: manA (Q3V37_02070); glucose/mannose-6-phosphate isomerase: Q3V37_02080.
Step 2: D-Mannose 6-phosphate <=> D-Mannose 1-phosphate (R01818, EC 5.4.2.8). Catalysed by phosphomannomutase: Q3V37_02090, Q3V37_02955.
Step 3: D-Mannose 1-phosphate => GDP-mannose. GTP + D-Mannose 1-phosphate <=> Diphosphate + GDP-mannose (R00885, EC 2.7.7.13). Catalysed by mannose-1-phosphate guanylyltransferase: Q3V37_02305.

[Further reactions]
  GDP-mannose => GDP-4-dehydro-6-deoxy-D-mannose. GDP-mannose <=> GDP-4-dehydro-6-deoxy-D-mannose + H2O (R00888, EC 4.2.1.47). Catalysed by GDPmannose 4,6-dehydratase: gmd (Q3V37_27875).
  D-Fructose => D-Fructose 6-phosphate. ATP + D-Fructose <=> ADP + D-Fructose 6-phosphate (R00760, EC 2.7.1.4). Catalysed by fructokinase: Q3V37_11985, Q3V37_16910.
  D-Fructose 6-phosphate => D-Fructose 1,6-bisphosphate. ATP + D-Fructose 6-phosphate <=> ADP + D-Fructose 1,6-bisphosphate (R00756, EC 2.7.1.11). Catalysed by ATP-dependent phosphofructokinase / diphosphate-dependent phosphofructokinase: Q3V37_15680.
  D-Fructose 1,6-bisphosphate => D-Fructose 6-phosphate. D-Fructose 1,6-bisphosphate + H2O <=> D-Fructose 6-phosphate + Orthophosphate (R00762, EC 3.1.3.11). Catalysed by fructose-1,6-bisphosphatase II: glpX (Q3V37_02665).
  D-Fructose 6-phosphate <=> D-Fructose 1,6-bisphosphate. Diphosphate + D-Fructose 6-phosphate <=> Orthophosphate + D-Fructose 1,6-bisphosphate (R00764, EC 2.7.1.90). Catalysed by ATP-dependent phosphofructokinase / diphosphate-dependent phosphofructokinase: Q3V37_15680.
  D-Fructose 1,6-bisphosphate <=> D-Glyceraldehyde 3-phosphate. D-Fructose 1,6-bisphosphate <=> Glycerone phosphate + D-Glyceraldehyde 3-phosphate (R01068, EC 4.1.2.13). Catalysed by fructose-bisphosphate aldolase, class II: fbaA (Q3V37_06220).
  D-Glyceraldehyde 3-phosphate <=> Glycerone phosphate (R01015, EC 5.3.1.1). Catalysed by triosephosphate isomerase (TIM): tpiA (Q3V37_16595).
  D-Fructose 1-phosphate <=> Glycerone phosphate + D-Glyceraldehyde (R02568, EC 4.1.2.13). Catalysed by fructose-bisphosphate aldolase, class II: fbaA.
  D-Fructose 1-phosphate => D-Fructose 1,6-bisphosphate. ATP + D-Fructose 1-phosphate <=> ADP + D-Fructose 1,6-bisphosphate (R13203, EC 2.7.1.56). Catalysed by 1-phosphofructokinase: Q3V37_14395.
  1,4-beta-D-Mannan => D-Mannose. 1,4-beta-D-Mannan + (n-1) H2O <=> n D-Mannose (R01332, EC 3.2.1.78). Catalysed by mannan endo-1,4-beta-mannosidase: Q3V37_29540.
  alpha-D-Glucose <=> D-Fructose (R00878, EC 5.3.1.5). Catalysed by xylose isomerase: xylA (Q3V37_12655).
  D-Sorbitol => alpha-D-Glucose. D-Sorbitol + Oxygen <=> alpha-D-Glucose + Hydrogen peroxide (R11620, EC 1.1.3.41). Catalysed by alditol oxidase: Q3V37_14260.
  D-Allose 6-phosphate <=> D-Allulose 6-phosphate (R09030, EC 5.3.1.6). Catalysed by ribose 5-phosphate isomerase B: Q3V37_13215.
  L-Fucose => L-Fucono-1,5-lactone. L-Fucose + NAD+ <=> L-Fucono-1,5-lactone + NADH + H+ (R08926, EC 1.1.1.122). Catalysed by D-threo-aldose 1-dehydrogenase: Q3V37_19630.
  L-Fucono-1,5-lactone => L-Fuconate. L-Fucono-1,5-lactone + H2O <=> L-Fuconate (R10689, EC 3.1.1.120). Catalysed by L-fucono-1,5-lactonase: Q3V37_19625.
  L-Fuconate => 2-Dehydro-3-deoxy-L-fuconate. L-Fuconate <=> 2-Dehydro-3-deoxy-L-fuconate + H2O (R03688, EC 4.2.1.68). Catalysed by L-fuconate dehydratase: Q3V37_19740, Q3V37_23055.
  D-Mannitol 1-phosphate <=> Mannitol. D-Mannitol 1-phosphate + H2O <=> Mannitol + Orthophosphate (R02167, EC 3.1.3.22). Catalysed by mannitol-1-/sugar-/sorbitol-6-phosphatase: Q3V37_14610.

[Modules complete in this genome]
  GDP-Man biosynthesis, Fru-6P => GDP-Man (M01000)
